Adenosylcobalamin biosynthesis in Pisciglobus halotolerans

Class: Cofactor biosynthesis. Proteins placed by automatic annotation (unreviewed entries).

Sub-pathway: adenosylcobalamin from cob(II)yrinate a,c-diamide
Step 2 of 7: corrinoid adenosyltransferase (EC 2.5.1.17). Genes: SAMN04489868_1146 (A0A1I3C6Z5)
  2 cob(II)alamin + reduced [electron-transfer flavoprotein] + 2 ATP = 2 adenosylcob(III)alamin + 2 triphosphate + oxidized [electron-transfer flavoprotein] + 3 H(+) [RHEA:28671]
  2 cob(II)yrinate a,c diamide + reduced [electron-transfer flavoprotein] + 2 ATP = 2 adenosylcob(III)yrinate a,c-diamide + 2 triphosphate + oxidized [electron-transfer flavoprotein] + 3 H(+) [RHEA:11528]
